Glycolysis in Kwoniella mangroviensis CBS 10435

Class: Carbohydrate degradation. Proteins placed by automatic annotation (unreviewed entries).

Sub-pathway: D-glyceraldehyde 3-phosphate and glycerone phosphate from D-glucose
Step 1 of 4: hexokinase (EC 2.7.1.1); glucokinase (EC 2.7.1.2). Genes: L486_06471 (A0A1B9IK32)
  D-glucose + ATP = D-glucose 6-phosphate + ADP + H(+) [RHEA:17825]
  a D-hexose + ATP = a D-hexose 6-phosphate + ADP + H(+) [RHEA:22740]
Step 1 of 4: hexokinase (EC 2.7.1.1). Genes: L486_04241 (A0A1B9IRP5)
  a D-hexose + ATP = a D-hexose 6-phosphate + ADP + H(+) [RHEA:22740]
  D-fructose + ATP = D-fructose 6-phosphate + ADP + H(+) [RHEA:16125]
Step 2 of 4: glucose-6-phosphate isomerase (EC 5.3.1.9). Genes: pgi (L486_06548, A0A1B9IJH2)
  alpha-D-glucose 6-phosphate = beta-D-fructose 6-phosphate [RHEA:11816]
Step 3 of 4: 6-phosphofructokinase (EC 2.7.1.11). Genes: L486_03262 (A0A1B9ITA2)
  beta-D-fructose 6-phosphate + ATP = beta-D-fructose 1,6-bisphosphate + ADP + H(+) [RHEA:16109]
Step 4 of 4: fructose-bisphosphate aldolase (EC 4.1.2.13). Genes: L486_07815 (A0A1B9IGN1), L486_07238 (A0A1B9II56)
  beta-D-fructose 1,6-bisphosphate = D-glyceraldehyde 3-phosphate + dihydroxyacetone phosphate [RHEA:14729]

Sub-pathway: D-glyceraldehyde 3-phosphate from glycerone phosphate
Step 1 of 1: triose-phosphate isomerase (EC 5.3.1.1). Genes: L486_04819 (A0A1B9IP70)
  D-glyceraldehyde 3-phosphate = dihydroxyacetone phosphate [RHEA:18585]

Sub-pathway: pyruvate from D-glyceraldehyde 3-phosphate
Step 1 of 5: glyceraldehyde-3-phosphate dehydrogenase (NAD(P)(+)) (phosphorylating) (EC 1.2.1.59). Genes: L486_08496 (A0A1B9IEA2), L486_03858 (A0A1B9IV95)
  D-glyceraldehyde 3-phosphate + phosphate + NADP(+) = (2R)-3-phospho-glyceroyl phosphate + NADPH + H(+) [RHEA:10296]
Step 1 of 5: glyceraldehyde-3-phosphate dehydrogenase (phosphorylating) (EC 1.2.1.12); glyceraldehyde-3-phosphate dehydrogenase (NAD(P)(+)) (phosphorylating) (EC 1.2.1.59). Genes: L486_07971 (A0A1B9IFT8)
  D-glyceraldehyde 3-phosphate + phosphate + NAD(+) = (2R)-3-phospho-glyceroyl phosphate + NADH + H(+) [RHEA:10300]
Step 3 of 5: phosphoglycerate mutase (2,3-diphosphoglycerate-dependent) (EC 5.4.2.11); phosphoglycerate mutase (2,3-diphosphoglycerate-independent) (EC 5.4.2.12). Genes: L486_02344 (A0A1B9IVW6)
  (2R)-2-phosphoglycerate = (2R)-3-phosphoglycerate [RHEA:15901]
Step 4 of 5: phosphopyruvate hydratase (EC 4.2.1.11). Genes: L486_05737 (A0A1B9IMU0)
  (2R)-2-phosphoglycerate = phosphoenolpyruvate + H2O [RHEA:10164]
Step 5 of 5: pyruvate kinase (EC 2.7.1.40). Genes: L486_06126 (A0A1B9IKT8)
  pyruvate + ATP = phosphoenolpyruvate + ADP + H(+) [RHEA:18157]
